Organism: Lentibacillus amyloliquefaciens LAM0015, genome GCF_001307805.1 (Bacilli); 5 of 11 orthologous groups of one pathway present.

- Gdh, Glucose 1-dehydrogenase (COG1063; EC 1.1.1.47): AOX59_RS02500 (WP_068441361.1, 340 aa), AOX59_RS09160 (WP_068448231.1, 377 aa), AOX59_RS14855 (WP_068446694.1, 349 aa), AOX59_RS16220 (WP_068447023.1, 343 aa), AOX59_RS16230 (WP_068447025.1, 350 aa), AOX59_RS16240 (WP_068447030.1, 352 aa), AOX59_RS16810 (WP_068447233.1, 369 aa), AOX59_RS18400 (WP_068447818.1, 405 aa)
- Gld, Glucose 1-dehydrogenase (COG2303; EC 1.1.5.9): AOX59_RS09950 (WP_068445183.1, 563 aa)
- GntF, Gluconate kinase (COG1070; EC 2.7.1.12): AOX59_RS02505 (WP_237049412.1, 503 aa), AOX59_RS10665 (WP_068445408.1, 474 aa), AOX59_RS16345 (WP_068447072.1, 499 aa), AOX59_RS16760 (WP_068447218.1, 515 aa), AOX59_RS16885 (WP_156418741.1, 498 aa)
- Gad, Gluconate dehydratase (COG4948; EC 4.2.1.39): AOX59_RS02530 (WP_237049355.1, 385 aa), AOX59_RS09935 (WP_068448260.1, 369 aa)
- GarK, Glycerate 2-kinase (COG1929; EC 2.7.1.165): AOX59_RS17960 (WP_068447649.1, 372 aa)
Not found in this genome: Gnl (COG3386), GntK (COG3265), CutA (COG1529), CutB (COG1319), CutC (COG2080), GckA (COG2379)

Pathway or system: Non-phosphorylated Entner-Doudoroff pathway.
